Exchange and demand reactions in Vibrio rumoiensis
Subsystem of 76258.3 (emmamglass/ProbioticsAndWomensHealth), a genome-scale metabolic model of Vibrio rumoiensis. It holds 45 reactions.

Boundary reactions, extracellular, both ways: Pyridoxol; L-Phenylalanine; Folate; Mg; Nitrite; Mn2+; Riboflavin; Citrulline; Ca2+; L-Tyrosine; L-Valine; Sulfate; Nitrate; PAN; L-Leucine; BIOT; L-Tryptophan; Co2+; Thiamin; Trithionate; Phosphate; L-Proline; Na+; Cl-; K+; Fe2+; L-Methionine; H+; Menaquinol 8; H2O; L-Alanine; L-Arginine; L-Asparagine; L-Aspartate; L-Cysteine; L-Glutamine; L-Glutamate; Glycine; L-Histidine; L-Isoleucine; L-Lysine; L-Serine; L-Threonine; D-Glucose.
Boundary reactions, cytosol, leaves the system: Biomass.